Carbohydrate metabolism > starch metabolism > biosynthesis > ISA1-ISA2 isoamylase-type starch debranching complex
Actinidia chinensis, MapMan bin assignment (PLAZA 5.0)

Identifier: 3.2.2.6
Parent bin: Carbohydrate metabolism > starch metabolism > biosynthesis
Child terms with annotated genes: Carbohydrate metabolism > starch metabolism > biosynthesis > ISA1-ISA2 isoamylase-type starch debranching complex > component ISA1 (1)

Carbohydrate metabolism > starch metabolism > biosynthesis > ISA1-ISA2 isoamylase-type starch debranching complex > component ISA1 (1):
Actinidia38514
